Lipoprotein biosynthesis (N-acyl transfer) in Pseudomonas guineae

Class: Protein modification. Proteins placed by automatic annotation (unreviewed entries).

Member: apolipoprotein N-acyltransferase (EC 2.3.1.269). Genes: lnt (SAMN05216206_0853, A0A1I3E7R4)
  N-terminal S-1,2-diacyl-sn-glyceryl-L-cysteinyl-[lipoprotein] + a glycerophospholipid = N-acyl-S-1,2-diacyl-sn-glyceryl-L-cysteinyl-[lipoprotein] + a 2-acyl-sn-glycero-3-phospholipid + H(+) [RHEA:48228]
